Organism: Polynucleobacter antarcticus. Proteins placed by automatic annotation (unreviewed entries).

Sub-pathway: phosphatidylglycerol from CDP-diacylglycerol
Step 2 of 2: phosphatidylglycerophosphatase (EC 3.1.3.27). Genes: DCO16_01150 (A0A6M9PN42)
  a 1,2-diacyl-sn-glycero-3-phospho-(1'-sn-glycero-3'-phosphate) + H2O = a 1,2-diacyl-sn-glycero-3-phospho-(1'-sn-glycerol) + phosphate [RHEA:33751]

Pathway: phosphatidylglycerol biosynthesis (phospholipid metabolism) in Polynucleobacter antarcticus.
